Organism: Phyllostachys edulis
Source: MosobambooCyc enzyme list, placed on PMN pathways by enzyme name (computationally predicted pathway/genome database)

Reaction steps:
1. chorismate + L-glutamine => 4-amino-4-deoxychorismate + L-glutamate (EC 2.6.1.85)
   enzyme: 4-amino-4-deoxychorismate synthase, encoded by PH02Gene02769, PH02Gene48367
2. 4-amino-4-deoxychorismate => H+ + 4-aminobenzoate + pyruvate (EC 4.1.3.38)
   enzyme: aminodeoxychorismate lyase, encoded by PH02Gene22444, PH02Gene37613, PH02Gene46464, PH02Gene38996

Genes (6): PH02Gene02769, PH02Gene48367, PH02Gene22444, PH02Gene37613, PH02Gene46464, PH02Gene38996

The pathway described above is: 4-aminobenzoate biosynthesis

Identifier: PWY-6543
Synonyms: pABA biosynthesis I; plastidial PABA biosynthesis; PABA biosynthesis in plastids; p-aminobenzoate biosynthesis I
Pathway class: 4-Aminobenzoate Biosynthesis
Linked pathways: 4-aminobenzoate -> tetrahydrofolate biosynthesis I
Evidence in the reference record: experimental

Summary (from the reference record of this pathway):
4-Aminobenzoate is an important metabolic intermediate, leading to the biosynthesis of various products such as folates, ubiquinone (in eukaryotes), and various bacterial antibiotics (e.g.. candicidin). 4-Aminobenzoate is produced from chorismate in two steps. In the first step EC 2.6.1.85, aminodeoxychorismate synthase, synthesizes 4-amino-4-deoxychorismate from chorismate and L-glutamine. The enzyme is composed from two subunit, PabA and PabB (in some organisms they are fused together into a bifunctional protein). PabA functions as a glutaminase, but only when in complex with PabB. PabB is an aminodeoxychorismate synthase that utilizes chorismate, and the nacent ammonia derived from glutamine hydrolysis by PabA, as substrates. In the absence of PabA, PabB can utilize added ammonia (at a reduced rate) to aminate chorismate and produce 4-amino-4-deoxychorismate [PMID 1637823, 2251281]. In the second step EC 4.1.3.38, aminodeoxychorismate lyase (PabC), forms the final product. The reaction involves the elimination of pyruvate from 4-amino-4-deoxychorismate with concomitant aromatization of the cyclohexadiene ring. The enzyme is classified as an α,β-lyase of the fold-type IV family, and requires pyridoxal 5'-phosphate for activity [PMID 11011151].
